EMBL GEMs Acidithiobacillus ferrooxidans ATCC 23270, a genome-scale metabolic model of Acidithiobacillus ferrooxidans ATCC 23270: subsystems with one or two reactions
The model file names no subsystems; reactions are grouped by the subsystem or pathway that their identifiers have in BiGG, VMH, KEGG or MetaCyc, so a group may be only a fragment of its pathway.

Urea cycle and metabolism of amino groups
- 4-Aminobutanal + H2O + Nicotinamide adenine dinucleotide phosphate => 4-Aminobutanoate + 2 H+ + Nicotinamide adenine dinucleotide phosphate - reduced in the cytosol. 4-Aminobutyraldehyde:NAD+ oxidoreductase (EC 1.2.1.3), encoded by adh.

Aminosugars metabolism
- N-Acetyl-D-glucosamine 6-phosphate <=> N-Acetyl-D-glucosamine 1-phosphate in the cytosol. Phosphoacetylglucosamine mutase (EC 5.4.2.3), no gene assigned.

Propanoate metabolism
- ATP + Coenzyme A + Propionate (n-C3:0) => AMP + Propanoyl-CoA + Diphosphate in the cytosol. Acetyl-CoA synthase (propionate) (EC 6.2.1.17), encoded by acs.
- ATP + Bicarbonate + Propanoyl-CoA => ADP + H+ + (S)-Methylmalonyl-CoA + Phosphate in the cytosol. Propionyl-CoA carboxylase (EC 6.4.1.3), no gene assigned.

Nucleotides and nucleic acids
- ATP + Deoxycytidine => ADP + DCMP + H+ in the cytosol. Deoxycytidine kinase (EC 2.7.1.145, 2.7.1.213, 2.7.1.74), no gene assigned.
- ATP + Deoxyinosine => ADP + DIMP in the cytosol. Deoxyinosine kinase, encoded by WP_012536745.1.

Purine synthesis
- Adenosine + GTP => AMP + GDP + H+ in the cytosol. Adenosine kinase, encoded by AFE_RS02495.
- Adenosine + DGTP => AMP + DGDP + H+ in the cytosol. Adenosine kinase, encoded by AFE_RS02495.

Coenzymes and prosthetic groups
- 5-amino-1-(5-phospho-D-ribosyl)imidazole + H2O => 4-Amino-5-hydroxymethyl-2-methylpyrimidine + Glycolaldehyde + 0.5 O2 + Phosphate in the cytosol. 4 amino 5 hydroxymethyl 2 methylpyrimidine synthetase, encoded by thiC.

Purine metabolism (De novo)
- 5-amino-1-(5-phospho-D-ribosyl)imidazole + ATP + CO2 + H2O => 5-amino-1-(5-phospho-D-ribosyl)imidazole-4-carboxylate + ADP + 2 H+ + Phosphate in the cytosol. Phosphoribosylaminoimidazole carboxylase  ATP dependent, encoded by purE and AFE_RS01290.

Glycerolipid metabolism
- D-Glyceraldehyde + H+ + Nicotinamide adenine dinucleotide phosphate - reduced => Glycerol + Nicotinamide adenine dinucleotide phosphate in the cytosol. Alcohol dehydrogenase  glycerol  NADP (EC 1.1.1.72), encoded by AFE_RS08015.
- D-Glyceraldehyde + H2O + Nicotinamide adenine dinucleotide => (R)-Glycerate + 2 H+ + Nicotinamide adenine dinucleotide - reduced in the cytosol. D-Glyceraldehyde dehydrogenase (EC 1.2.1.3), encoded by adh.

Redox Metabolism
- Formaldehyde + H2O + Nicotinamide adenine dinucleotide => Formate + 2 H+ + Nicotinamide adenine dinucleotide - reduced in the cytosol. Aldehyde dehydrogenase  formaldehyde  NAD (EC 1.2.1.46), encoded by AFE_RS03960.

Alternate Carbon and Nitrogen source, Amines and Polyamines Metabolism
- Betaine aldehyde + H2O + Nicotinamide adenine dinucleotide phosphate => Glycine betaine + 2 H+ + Nicotinamide adenine dinucleotide phosphate - reduced in the cytosol. Betaine-aldehyde dehydrogenase (EC 1.2.1.8), no gene assigned.
- H2O + Choline sulfate => Choline + H+ + Sulfate in the cytosol. CHOLINE-SULFATASE-RXN (EC 3.1.6.6), no gene assigned.

Aromatic Compound degradation
- Coenzyme A + 4 H+ + O-Succinylbenzoyl-CoA <=> Succinyl-CoA + Benzoyl-CoA in the cytosol. Benzoylsuccinyl-CoA thiolase, no gene assigned.
- 4 H+ + Succinyl-CoA + Benzoate <=> Succinate + Benzoyl-CoA in the cytosol. Succinyl:benzoate CoA transferase, no gene assigned.

Other Amino Acid Metabolism
- Choline + Nicotinamide adenine dinucleotide => Betaine aldehyde + H+ + Nicotinamide adenine dinucleotide - reduced in the cytosol. Choline dehydrogenase (EC 1.1.1.1), encoded by AFE_RS04450.

Transport, ABC system
- ATP [cytosol] + H2O [cytosol] + Choline sulfate [periplasm] => ADP [cytosol] + H+ [cytosol] + Phosphate [cytosol] + Choline sulfate [cytosol]. Choline sulfate ABC transporter, no gene assigned.

Membrane bioenergetics
- 4 H+ [cytosol] + 0.5 O2 [cytosol] + Menaquinol 7 [cytosol] => H2O [cytosol] + 4 H+ [extracellular space] + Menaquinone 7 [cytosol]. Menauinol oxidase  72 protons, no gene assigned.
- H+ + Nicotinamide adenine dinucleotide - reduced + Menaquinone 7 => Nicotinamide adenine dinucleotide + Menaquinol 7 in the cytosol. NADH dehydrogenase  Menaquinone 7  no proton, encoded by AFE_RS11920 or WP_012606492.1.

Pyrimidine metabolism
- CTP + H+ + H2O => Ammonium + UTP in the cytosol. DCTP deaminase (EC 3.5.4.13), encoded by dcd.
- DUMP + H+ + 5,10-Methylenetetrahydrofolate + Nicotinamide adenine dinucleotide phosphate - reduced => DTMP + Nicotinamide adenine dinucleotide phosphate + 5,6,7,8-Tetrahydrofolate in the cytosol. Thymidylate synthase (FAD dependent) (EC 2.1.1.148), encoded by thyX.

Purine metabolism
- ATP + Deoxyguanosine => ADP + DGMP + H+ in the cytosol. Deoxyguanosine kinase (EC 2.7.1.113, 2.7.1.145, 2.7.1.74), encoded by WP_012536745.1.

Riboflavin metabolism
- GTP + 3 H2O => Formate + 2 H+ + Diphosphate + 2 5 Diamino 6 hydroxy 4 5 phosphoribosylamino pyrimidine in the cytosol. GTP cyclohydrolase II, encoded by ribB.
- H+ + H2O + 2 5 Diamino 6 hydroxy 4 5 phosphoribosylamino pyrimidine => 5-Amino-6-(5'-phosphoribosylamino)uracil + Ammonium in the cytosol. Diaminohydroxyphosphoribosylaminopyrimidine deaminase, no gene assigned.

Fatty acid activation
- ATP + Coenzyme A + Hexadecanoate (n-C16:0) => AMP + Palmitoyl-CoA (n-C16:0CoA) + Diphosphate in the cytosol. Fatty acid  CoA ligase  hexadecanoate (EC 6.2.1.3), encoded by AFE_RS01025.

Fatty acid synthesis
- 3 H+ + Malonyl-[acyl-carrier protein] + 2 Nicotinamide adenine dinucleotide phosphate - reduced + Octadecanoyl-ACP (n-C18:0ACP) => Acyl carrier protein + CO2 + H2O + 2 Nicotinamide adenine dinucleotide phosphate + Eicosanoyl-ACP (n-C20:0) in the cytosol. Fatty acid biosynthesis (n-C20:0), no gene assigned.

Fructose and mannose metabolism
- D-Fructose 1-phosphate <=> Dihydroxyacetone phosphate + D-Glyceraldehyde in the cytosol. D Fructose 1 phosphate D glyceraldehyde 3 phosphate lyase (EC 4.1.2.13), encoded by AFE_RS07785 or AFE_RS08365.
- GTP + H+ + D-Mannose 1-phosphate => GDP-D-mannose + Diphosphate in the cytosol. Mannose 1 phosphate guanylyltransferase (EC 2.7.7.13), encoded by murU.

Methane metabolism
- Formate + Nicotinamide adenine dinucleotide => CO2 + Nicotinamide adenine dinucleotide - reduced in the cytosol. Formate dehydrogenase (EC 1.2.1.2), encoded by fdhD and AFE_RS07665.

Carbohydrates and related molecules
- H2O + Formamide => Formate + Ammonium in the cytosol. FORAMD (EC 3.5.1.49), encoded by AFE_RS03690.

Glyoxylate and dicarboxylate metabolism
- Glycolate + O2 => Glyoxylate + Hydrogen peroxide in the cytosol. Glycolate oxidase (EC 1.1.3.15), encoded by AFE_RS08200 or (glcF and WP_012607162.1 and AFE_RS07725).
- Glyoxylate + H2O + Nicotinamide adenine dinucleotide => 2 H+ + Nicotinamide adenine dinucleotide - reduced + Oxalate in the cytosol. Glyoxylate oxidase, encoded by adh.

Calvin cycle/Pentose phosphate pathway
- (R)-S-Lactoylglutathione <=> Reduced glutathione + Methylglyoxal in the cytosol. Glyoxalase I; Ni-dependent (EC 4.4.1.5), encoded by gloA.
- ATP + D-Ribulose 5-phosphate => ADP + H+ + D-Ribulose 1,5-bisphosphate in the cytosol. Phosphoribulokinase (EC 2.7.1.19), no gene assigned.

Butanoate metabolism
- CO2 + H2O <=> H+ + Bicarbonate in the cytosol. HCO3 equilibration reaction (EC 4.2.1.1), encoded by AFE_RS01360 or AFE_RS01355 (can also be spontaneous).

Tyrosine metabolism
- 2-Hydroxyhepta-2-4-dienedioate <=> 2-Oxohept-3-ene-1,7-dioate in the cytosol. 2-hydroxyhepta-2,4-diene-1,7-dioate isomerase, encoded by AFE_RS06880.

Anaplerotic Pathway
- Menaquinol 8 + 2 Pyruvate + Dihydrolipoyl carrier protein LarG <=> 2 D-Lactate + Menaquinone 8 + Lipoyl carrier protein LarG in the cytosol. Lactate dehydrogenase, encoded by AFE_RS00650 and AFE_RS08200 and WP_012537252.1.

Glycine, serine and threonine metabolism
- Nicotinamide adenine dinucleotide + Dihydrolipoyl carrier protein LarG => H+ + Nicotinamide adenine dinucleotide - reduced + Lipoyl carrier protein LarG in the cytosol. Dihydrolipoamide dehydrogenase, encoded by WP_012537252.1 and AFE_RS14065.
- L-Serine => H+ + Pyruvate + Ammonia in the cytosol. SER AL (EC 4.3.1.19), encoded by WP_074874168.1.

Inositol phosphate metabolism
- D-Glucose 6-phosphate => 1D-myo-Inositol 1-phosphate in the cytosol. Myo Inositol 1 phosphate synthase (EC 5.5.1.4), encoded by AFE_RS02885.

1 2 Propanediol Catabolism
- Coenzyme A + Nicotinamide adenine dinucleotide + Propanal <=> H+ + Nicotinamide adenine dinucleotide - reduced + Propanoyl-CoA in the cytosol. Methylmalonate-semialdehyde dehydrogenase (propanol) (EC 1.2.1.87), no gene assigned.

Other
- H+ + Ammonia <=> Ammonium in the cytosol. Ammomnium proton dissociation, spontaneous (no gene).

Biomass and maintenance functions
- ATP + H2O => ADP + H+ + Phosphate in the cytosol. Nucleoside-triphosphatase (ATP) (EC 3.6.4.9), encoded by dnaK or ftsH or hscA.
- ATP + H2O => ADP + H+ + Phosphate in the cytosol. ATP maintenance requirement (EC 3.6.1.15, 3.6.1.3, 3.6.1.5), spontaneous (no gene).

Nitrite metabolism
- Nitrate + Reduced thioredoxin => H2O + Nitrite + Oxidized thioredoxin in the cytosol. NTRARz, encoded by AFE_RS04615.

Amino Acid Metabolism
- N2-Acetyl-L-ornithine + L-Glutamate <=> N-Acetyl-L-glutamate + Ornithine in the cytosol. Ornithine transacetylase (EC 2.3.1.35), encoded by argJ.

Gluconeogenesis
- H+ + Pyruvate + Lipoamide => CO2 + S-Acetyldihydrolipoamide in the cytosol. Pyruvate dehydrogenase (lipoamide) (EC 1.2.4.1), encoded by AFE_RS04490 or AFE_RS14070.
- Coenzyme A + S-Acetyldihydrolipoamide <=> Acetyl-CoA + Dihydrolipoamide in the cytosol. Pyruvate dehydrogenase (dihydrolipoamide) reversible (EC 2.3.1.12), encoded by AFE_RS14065.

TCA cycle
- Nicotinamide adenine dinucleotide + Dihydrolipoamide => H+ + Nicotinamide adenine dinucleotide - reduced + Lipoamide in the cytosol. Pyruvate dehydrogenase (dihydrolipoamide dehydrogenase) reversible (EC 1.8.1.4), encoded by AFE_RS04490 or AFE_RS14065.

Respiration
- ATP + Diphosphate => ADP + Inorganic triphosphate in the cytosol. Polyphosphate kinase, encoded by ppk1 or ppk2.
- ATP + Phosphate => ADP + Diphosphate in the cytosol. Polyphosphate kinase, encoded by ppk2.

Vitamin B6 metabolism
- O2 + Pyridoxine => Hydrogen peroxide + Pyridoxal in the cytosol. Pyridoxine oxidase (EC 1.4.3.5), encoded by pdxH.

Pyridoxine Metabolism
- 2 Hydrogen peroxide + Pyridoxamine => 2 H2O + Ammonium + 0.5 O2 + Pyridoxal in the cytosol. Pyridoxal oxidase (EC 1.4.3.5), encoded by pdxH.

Carbon fixation
- O2 + D-Ribulose 1,5-bisphosphate => 2-Phosphoglycolate + 3-Phospho-D-glycerate + 2 H+ in the cytosol. Ribulose-bisphosphate carboxylase (EC 4.1.1.39), encoded by AFE_RS14000 and AFE_RS07855.

Central Metabolism
- CO2 + H2O + D-Ribulose 1,5-bisphosphate => 2 3-Phospho-D-glycerate + 2 H+ in the cytosol. Ribulose-bisphosphate carboxylase (EC 4.1.1.39), encoded by AFE_RS09940 or (AFE_RS14000 and AFE_RS07855).

Glycogen and sucrose metabolism
- D-Fructose 6-phosphate + UDPglucose => H+ + Sucrose 6-phosphate + UDP in the cytosol. Sucrose phosphate synthase (EC 2.4.1.14), encoded by AFE_RS07255.

Oxidoreduction of electron transfer metabolites
- H+ + Nicotinamide adenine dinucleotide phosphate - reduced + Succinyl-CoA <=> Coenzyme A + Nicotinamide adenine dinucleotide phosphate + Succinic semialdehyde in the cytosol. Succinyl-coA reductase (NADPH) (EC 1.2.1.76), encoded by AFE_RS07230.

Phosphate and sulfur
- 4 H+ + 3 Nicotinamide adenine dinucleotide phosphate - reduced + Sulfite => 3 H2O + Hydrogen sulfide + 3 Nicotinamide adenine dinucleotide phosphate in the cytosol. Sulfite reductase  NADPH2 (EC 1.8.1.2), encoded by AFE_RS14315 or AFE_RS14310.

Cofactor and Prosthetic Group Metabolism
- Hydrogen peroxide + Reduced thioredoxin => 2 H2O + Oxidized thioredoxin in the cytosol. Hydrogen peroxide reductase (thioredoxin) (EC 1.11.1.16), encoded by (AFE_RS06860 and trxA) or (AFE_RS06860 and trxC).

Thiamine metabolism
- H2O + Thiamin => 4-Amino-5-hydroxymethyl-2-methylpyrimidine + 4-Methyl-5-(2-hydroxyethyl)-thiazole + H+ in the cytosol. Thiaminase (EC 3.5.99.2), no gene assigned.